Txnrd2
Organism: Rattus norvegicus (translated from human by orthology)
Identifier: Q9Z0J5
Protein name: Thioredoxin reductase 2, mitochondrial

Regulation collected from pathway and interaction resources:
1. Signalling regulators without a cited paper, each inhibits Txnrd2: Ppara [Wang]
2. A0A0G2JSI8 regulates transcription of Txnrd2 [HTRIdb; PMID 20610535]
3. Binding partners, no direction known: Hebp1 [KEGG]; Nfe2l2 [KEGG]; Psmc3 [Lit-BM-17, SPIKE; PMID 11463857, 16713569]